UMP biosynthesis via salvage pathway in Chionis minor

Class: Pyrimidine metabolism. Proteins placed by automatic annotation (unreviewed entries).

Sub-pathway: UMP from uridine
Step 1 of 1: uridine/cytidine kinase (EC 2.7.1.48). Genes: Uckl1_0 (CHIMIN_R05541, A0A7K7FBC1), Uck1 (CHIMIN_R11754, A0A7K7FG00), Uckl1_1 (CHIMIN_R02593, A0A7K7FV27)
  uridine + ATP = UMP + ADP + H(+) [RHEA:16825]
  cytidine + ATP = CMP + ADP + H(+) [RHEA:24674]
Step 1 of 1: uridine/cytidine kinase (EC 2.7.1.48). Genes: Uck2 (CHIMIN_R03363, A0A7K7F345)
  cytidine + ATP = CMP + ADP + H(+) [RHEA:24674]
  uridine + ATP = UMP + ADP + H(+) [RHEA:16825]

Sub-pathway: uracil from uridine (phosphorylase route)
Step 1 of 1: uridine phosphorylase (EC 2.4.2.3); pyrimidine-nucleoside phosphorylase (EC 2.4.2.2). Genes: Upp2 (CHIMIN_R12602, A0A7K7FBM1), Upp1 (CHIMIN_R11062, A0A7K7FDU7)
  uridine + phosphate = alpha-D-ribose 1-phosphate + uracil [RHEA:24388]
